Vitamin B6 metabolism - Pontibacter actiniarum
KEGG pathway pact00750
Organism: Pontibacter actiniarum (Prokaryotes > Bacteria > Bacteroidota > Pontibacter)
Genes are placed on KEGG's reference pathway by orthology. The organism may not use every step.
Only part of this genome's gene assignments is listed here.
Class: Metabolism > Metabolism of cofactors and vitamins

Reactions:
2-Oxo-3-hydroxy-4-phosphobutanoate <=> O-Phospho-4-hydroxy-L-threonine. O-Phospho-4-hydroxy-L-threonine + 2-Oxoglutarate <=> 2-Oxo-3-hydroxy-4-phosphobutanoate + L-Glutamate (R05085, EC 2.6.1.52). Catalysed by phosphoserine aminotransferase: CA264_00840, CA264_13325.
3-Amino-2-oxopropyl phosphate => Pyridoxine phosphate. 3-Amino-2-oxopropyl phosphate + 1-Deoxy-D-xylulose 5-phosphate <=> Pyridoxine phosphate + Orthophosphate + 2 H2O (R05838, EC 2.6.99.2). Catalysed by pyridoxine 5-phosphate synthase: CA264_15275.
Pyridoxine phosphate => Pyridoxal phosphate. Pyridoxine phosphate + Oxygen <=> Hydrogen peroxide + Pyridoxal phosphate (R00278, EC 1.4.3.5). Catalysed by pyridoxamine 5'-phosphate oxidase: CA264_05585.
O-Phospho-4-hydroxy-L-threonine => 4-Hydroxy-L-threonine. O-Phospho-4-hydroxy-L-threonine + H2O <=> 4-Hydroxy-L-threonine + Orthophosphate (R05086, EC 4.2.3.1). Catalysed by threonine synthase: CA264_07875.
Pyridoxine <=> Pyridoxal. Pyridoxine + NADP+ <=> Pyridoxal + NADPH + H+ (R01708, EC 1.1.1.65). Catalysed by pyridoxine 4-dehydrogenase: CA264_03475.
Pyridoxine <=> Pyridoxal. Pyridoxine + Oxygen <=> Pyridoxal + Hydrogen peroxide (R01711, EC 1.4.3.5). Catalysed by pyridoxamine 5'-phosphate oxidase: CA264_05585.
Pyridoxamine phosphate => Pyridoxal phosphate. Pyridoxamine phosphate + H2O + Oxygen <=> Pyridoxal phosphate + Ammonia + Hydrogen peroxide (R00277, EC 1.4.3.5). Catalysed by pyridoxamine 5'-phosphate oxidase: CA264_05585.
Pyridoxamine <=> Pyridoxal. Pyridoxamine + H2O + Oxygen <=> Pyridoxal + Ammonia + Hydrogen peroxide (R01710, EC 1.4.3.5). Catalysed by pyridoxamine 5'-phosphate oxidase: CA264_05585.
